UDP-alpha-D-glucuronate biosynthesis in Tessaracoccus defluvii

Class: Nucleotide-sugar biosynthesis. Proteins placed by automatic annotation (unreviewed entries).

Sub-pathway: UDP-alpha-D-glucuronate from UDP-alpha-D-glucose
Step 1 of 1: UDP-glucose 6-dehydrogenase (EC 1.1.1.22). Genes: H9L22_12400 (A0A7H0H3F0)
  UDP-alpha-D-glucose + 2 NAD(+) + H2O = UDP-alpha-D-glucuronate + 2 NADH + 3 H(+) [RHEA:23596]
